# Virion - Herpesvirus - Dermacentor albipictus (winter tick)
KEGG pathway dalb03266
Organism: Dermacentor albipictus (winter tick) (Eukaryotes > Animals > other Arthropods > Chelicerates)
Projected from a reference pathway through KEGG orthologs, so not all of it need apply to this organism.
Class: Genetic Information Processing > Information processing in viruses

Genes
Ide (135908776): (RefSeq) insulin-degrading enzyme [K01408; EC 3.4.24.56]
Lerp (135909259): (RefSeq) cation-independent mannose-6-phosphate receptor [K06564]
